Phenylacetate degradation in Spongiibacter nanhainus

Class: Aromatic compound metabolism. Proteins placed by automatic annotation (unreviewed entries).

Member: phenylacetate--CoA ligase (EC 6.2.1.30). Genes: paaF (I6N98_13820, A0A7T4QZA9)
  2-phenylacetate + ATP + CoA = phenylacetyl-CoA + AMP + diphosphate [RHEA:20956]
